Phosphatidylinositol phosphate biosynthesis in Streptomyces coelicoflavus

Class: Phospholipid metabolism. Proteins placed by automatic annotation (unreviewed entries).

Member. Genes: G3I46_20405 (A0A6N9URH0)
  a CDP-1,2-diacyl-sn-glycerol + 1D-myo-inositol 3-phosphate = a 1,2-diacyl-sn-glycero-3-phospho-(1D-myo-inositol-3-phosphate) + CMP + H(+) [RHEA:60504]
  1,2-di-(9Z-octadecenoyl)-sn-glycero-3-cytidine-5'-diphosphate + 1D-myo-inositol 3-phosphate = 1,2-di-(9Z-octadecenoyl)-sn-glycero-3-phospho-(1D-myo-inositol-3-phosphate) + CMP + H(+) [RHEA:61216]
